Organism: Solanum tuberosum
Source: MapMan bin assignment (PLAZA 5.0)

Genes assigned to this bin (5):
- LOC102600306 (probable phospholipid hydroperoxide glutathione peroxidase)
- LOC102591042 (probable phospholipid hydroperoxide glutathione peroxidase)
- LOC102603592 (probable phospholipid hydroperoxide glutathione peroxidase)
- LOC102599983 (probable glutathione peroxidase 8)
- PGSC0003DMG400026282

MapMan bin: Redox homeostasis > enzymatic reactive oxygen scavenging > glutathione peroxidase
Identifier: 10.2.3
Parent bin: Redox homeostasis > enzymatic reactive oxygen scavenging
